Lanosterol biosynthesis in Trypanosoma cruzi strain CL Brener

Class: Terpene metabolism. Proteins placed by automatic annotation (unreviewed entries).

Sub-pathway: lanosterol from farnesyl diphosphate
Step 1 of 3: squalene synthase (EC 2.5.1.21). Genes: Tc00.1047053507897.20 (Q4CXF7)
  2 (2E,6E)-farnesyl diphosphate + NADH + H(+) = squalene + 2 diphosphate + NAD(+) [RHEA:32299]
  2 (2E,6E)-farnesyl diphosphate + NADPH + H(+) = squalene + 2 diphosphate + NADP(+) [RHEA:32295]
Step 2 of 3: squalene monooxygenase (EC 1.14.14.17). Genes: Tc00.1047053509587.20 (Q4CQD9), Tc00.1047053509589.20 (Q4D1U2), Tc00.1047053503999.10 (Q4DGE1)
  squalene + reduced [NADPH--hemoprotein reductase] + O2 = (S)-2,3-epoxysqualene + oxidized [NADPH--hemoprotein reductase] + H2O + H(+) [RHEA:25282]
